Lysosome - Aquisphaera giovannonii
KEGG pathway agv04142
Organism: Aquisphaera giovannonii (Prokaryotes > Bacteria > Planctomycetota > Aquisphaera)
Projected from a reference pathway through KEGG orthologs, so not all of it need apply to this organism.
Class: Cellular Processes > Transport and catabolism

## Genes
- atsA_2 (OJF2_02380): Arylsulfatase [K01134; EC 3.1.6.8]
- atsA_4 (OJF2_18820): Arylsulfatase [K01134; EC 3.1.6.8]
- atsA_9 (OJF2_33740): Arylsulfatase precursor [K01134; EC 3.1.6.8]
- nedA_2 (OJF2_74540): Sialidase precursor [K01186; EC 3.2.1.18]
- csxA (OJF2_25020): Exo-beta-D-glucosaminidase precursor [K01192; EC 3.2.1.25]
- OJF2_07860: Alpha-L-fucosidase [K01206; EC 3.2.1.51]
- OJF2_08530: Alpha-L-fucosidase [K01206; EC 3.2.1.51]
- OJF2_42860: Alpha-L-fucosidase [K01206; EC 3.2.1.51]
- OJF2_63330: Alpha-L-fucosidase [K01206; EC 3.2.1.51]
- OJF2_06320: N(4)-(Beta-N-acetylglucosaminyl)-L-asparaginase precursor [K01444; EC 3.5.1.26]
- OJF2_16930: N(4)-(Beta-N-acetylglucosaminyl)-L-asparaginase precursor [K01444; EC 3.5.1.26]
- OJF2_43630: Arylsulfatase [K01565; EC 3.10.1.1]
- OJF2_31010: hypothetical protein [K10532; EC 2.3.1.78]
- OJF2_72330: hypothetical protein [K10532; EC 2.3.1.78]
- OJF2_17490: hypothetical protein [K24915]
